(R)-mevalonate biosynthesis in Halorhabdus utahensis DSM 12940

Class: Metabolic intermediate biosynthesis. Proteins placed by automatic annotation (unreviewed entries).

Sub-pathway: (R)-mevalonate from acetyl-CoA
Step 3 of 3: hydroxymethylglutaryl-CoA reductase (NADPH) (EC 1.1.1.34). Genes: Huta_0276 (C7NQK5)
  (R)-mevalonate + 2 NADP(+) + CoA = (3S)-3-hydroxy-3-methylglutaryl-CoA + 2 NADPH + 2 H(+) [RHEA:15989]
